Cysteine and methionine metabolism - Pyramidobacter sp. YE332
KEGG pathway pyy00270
Organism: Pyramidobacter sp. YE332 (Prokaryotes > Bacteria > Synergistota > Pyramidobacter)
Derived from the reference map by orthology, which does not show that the pathway is active here.
Class: Metabolism > Amino acid metabolism

Methionine degradation (module M00035, partly present)
1) L-Methionine => S-Adenosyl-L-methionine. Orthophosphate + Diphosphate + S-Adenosyl-L-methionine <=> ATP + L-Methionine + H2O (R00177, EC 2.5.1.6). Catalysed by S-adenosylmethionine synthetase: metK (RAH42_06135).
2) S-Adenosyl-L-methionine => S-Adenosyl-L-homocysteine. Reaction R04858. No gene is listed for this step.
3) S-Adenosyl-L-homocysteine => L-Homocysteine. S-Adenosyl-L-homocysteine + H2O <=> Adenosine + L-Homocysteine (R00192, EC 3.13.2.1). Catalysed by adenosylhomocysteinase: RAH42_07005.
4) L-Serine + L-Homocysteine => L-Cystathionine. Reaction R01290. No gene is listed for this step.

Further reactions
* 5'-Methylthioadenosine => S-Methyl-5-thio-D-ribose 1-phosphate. 5'-Methylthioadenosine + Orthophosphate <=> Adenine + S-Methyl-5-thio-D-ribose 1-phosphate (R01402, EC 2.4.2.28). Catalysed by purine-nucleoside/S-methyl-5'-thioadenosine phosphorylase / adenosine deaminase: RAH42_06650.
* L-Aspartate => 4-Phospho-L-aspartate. ATP + L-Aspartate <=> ADP + 4-Phospho-L-aspartate (R00480, EC 2.7.2.4). Catalysed by aspartate kinase: RAH42_12640.
* 4-Phospho-L-aspartate => L-Aspartate 4-semialdehyde. L-Aspartate 4-semialdehyde + Orthophosphate + NADP+ <=> 4-Phospho-L-aspartate + NADPH + H+ (R02291, EC 1.2.1.11). Catalysed by aspartate-semialdehyde dehydrogenase: RAH42_12615.
* L-Cystathionine => L-Homocysteine. L-Cystathionine + H2O <=> L-Homocysteine + Ammonia + Pyruvate (R01286, EC 4.4.1.13). Catalysed by cysteine-S-conjugate beta-lyase: RAH42_02675.
* L-Homocysteine => L-Methionine. 5-Methyltetrahydrofolate + L-Homocysteine <=> Tetrahydrofolate + L-Methionine (R00946, EC 2.1.1.13). Catalysed by 5-methyltetrahydrofolate--homocysteine methyltransferase: RAH42_09210.
* 5'-Methylthioadenosine => 5'-S-Methyl-5'-thioinosine. 5'-Methylthioadenosine + H2O <=> 5'-S-Methyl-5'-thioinosine + Ammonia (R09660, EC 3.5.4.31). Catalysed by 5-methylthioadenosine/S-adenosylhomocysteine deaminase: RAH42_00080, RAH42_07000, RAH42_12985.
* S-Inosyl-L-homocysteine => S-Adenosyl-L-homocysteine. S-Adenosyl-L-homocysteine + H2O <=> S-Inosyl-L-homocysteine + Ammonia (R00193, EC 3.5.4.28). Catalysed by 5-methylthioadenosine/S-adenosylhomocysteine deaminase: RAH42_00080, RAH42_07000, RAH42_12985.
* L-Cysteine <=> Pyruvate. L-Cysteine + H2O <=> Hydrogen sulfide + Pyruvate + Ammonia (R00782, EC 4.4.1.13). Catalysed by cysteine-S-conjugate beta-lyase: RAH42_02675.
* 3-Sulfino-L-alanine => 3-Sulfinylpyruvate. 3-Sulfino-L-alanine + 2-Oxoglutarate <=> 3-Sulfinylpyruvate + L-Glutamate (R02619, EC 2.6.1.1). Catalysed by aspartate aminotransferase: RAH42_00435, RAH42_02875, RAH42_03685, RAH42_07545.
* L-Cysteine <=> Mercaptopyruvate. L-Cysteine + 2-Oxoglutarate <=> Mercaptopyruvate + Glutamate (R00896, EC 2.6.1.1). Catalysed by aspartate aminotransferase: RAH42_00435, RAH42_02875, RAH42_03685, RAH42_07545.
* L-Cysteate <=> 3-Sulfopyruvate. L-Cysteate + 2-Oxoglutarate <=> 3-Sulfopyruvate + L-Glutamate (R02433, EC 2.6.1.1). Catalysed by aspartate aminotransferase: RAH42_00435, RAH42_02875, RAH42_03685, RAH42_07545.
* L-Cystine => Thiocysteine. L-Cystine + H2O <=> Pyruvate + Ammonia + Thiocysteine (R02408, EC 4.4.1.13). Catalysed by cysteine-S-conjugate beta-lyase: RAH42_02675.
* L-Serine => Dehydroalanine. L-Serine <=> Dehydroalanine + H2O (R00590, EC 4.3.1.17). Catalysed by L-serine dehydratase: sdaAA (RAH42_09230), sdaAB (RAH42_09235), sdaAA (RAH42_12015), sdaAA (RAH42_12020).
* 3-Phosphonooxypyruvate <=> 3-Phospho-D-glycerate. 3-Phospho-D-glycerate + NAD+ <=> 3-Phosphonooxypyruvate + NADH + H+ (R01513, EC 1.1.1.95). Catalysed by D-3-phosphoglycerate dehydrogenase / 2-oxoglutarate reductase: RAH42_01995, RAH42_05255, RAH42_09735.
* L-Methionine S-oxide => L-Methionine. L-Methionine + Thioredoxin disulfide + H2O <=> L-Methionine S-oxide + Thioredoxin (R02025, EC 1.8.4.14). Catalysed by L-methionine (R)-S-oxide reductase: RAH42_01445.
